Organism: Thermobaculum terrenum ATCC BAA-798, genome GCF_000025005.1 (Chloroflexota); 16 of 20 orthologous groups of one pathway present.

- PurF, Glutamine phosphoribosylpyrophosphate amidotransferase (COG0034; EC 2.4.2.14): TTER_RS06055 (WP_012875134.1, 485 aa)
  5-phospho-beta-D-ribosylamine + L-glutamate + diphosphate = 5-phospho-alpha-D-ribose 1-diphosphate + L-glutamine + H2O
- PurD, Phosphoribosylamine-glycine ligase (COG0151; EC 6.3.4.13): TTER_RS15310 (WP_012874912.1, 430 aa)
  5-phospho-beta-D-ribosylamine + glycine + ATP = N(1)-(5-phospho-beta-D-ribosyl)glycinamide + ADP + phosphate + H(+)
- PurN, Folate-dependent phosphoribosylglycinamide formyltransferase (COG0299; EC 2.1.2.2): TTER_RS07140 (WP_012875348.1, 202 aa)
  N(1)-(5-phospho-beta-D-ribosyl)glycinamide + (6R)-10-formyltetrahydrofolate = N(2)-formyl-N(1)-(5-phospho-beta-D-ribosyl)glycinamide + (6S)-5,6,7,8-tetrahydrofolate + H(+)
- PurU, Formyltetrahydrofolate hydrolase (COG0788; EC 3.5.1.10): TTER_RS01860 (WP_012874332.1, 283 aa)
  (6R)-10-formyltetrahydrofolate + H2O = (6S)-5,6,7,8-tetrahydrofolate + formate + H(+)
- PurL1, Phosphoribosylformylglycinamidine (FGAM) synthase, synthetase domain (COG0046; EC 6.3.5.3): TTER_RS05135 (WP_012874966.1, 736 aa)
  N(2)-formyl-N(1)-(5-phospho-beta-D-ribosyl)glycinamide + L-glutamine + ATP + H2O = 2-formamido-N(1)-(5-O-phospho-beta-D-ribosyl)acetamidine + L-glutamate + ADP + phosphate + H(+)
- PurL2, Phosphoribosylformylglycinamidine (FGAM) synthase, glutamine amidotransferase domain (COG0047; EC 6.3.5.3): TTER_RS05130 (WP_012874965.1, 233 aa)
  N(2)-formyl-N(1)-(5-phospho-beta-D-ribosyl)glycinamide + L-glutamine + ATP + H2O = 2-formamido-N(1)-(5-O-phospho-beta-D-ribosyl)acetamidine + L-glutamate + ADP + phosphate + H(+)
- PurS, Phosphoribosylformylglycinamidine (FGAM) synthase, PurS subunit (COG1828; EC 6.3.5.3): TTER_RS05125 (WP_012874964.1, 85 aa)
  N(2)-formyl-N(1)-(5-phospho-beta-D-ribosyl)glycinamide + L-glutamine + ATP + H2O = 2-formamido-N(1)-(5-O-phospho-beta-D-ribosyl)acetamidine + L-glutamate + ADP + phosphate + H(+)
- PurM, Phosphoribosylaminoimidazole (AIR) synthetase (COG0150; EC 6.3.3.1): TTER_RS13275 (WP_148212069.1, 328 aa)
  2-formamido-N(1)-(5-O-phospho-beta-D-ribosyl)acetamidine + ATP = 5-amino-1-(5-phospho-beta-D-ribosyl)imidazole + ADP + phosphate + H(+)
- PurE, Phosphoribosylcarboxyaminoimidazole (NCAIR) mutase (COG0041; EC 5.4.99.18): TTER_RS07130 (WP_012875346.1, 152 aa)
  5-carboxyamino-1-(5-phospho-D-ribosyl)imidazole + H(+) = 5-amino-1-(5-phospho-D-ribosyl)imidazole-4-carboxylate
- PurC, Phosphoribosylaminoimidazole-succinocarboxamide (SAICAR) synthase (COG0152; EC 6.3.2.6): TTER_RS05120 (WP_012874963.1, 296 aa)
  5-amino-1-(5-phospho-D-ribosyl)imidazole-4-carboxylate + L-aspartate + ATP = (2S)-2-[5-amino-1-(5-phospho-beta-D-ribosyl)imidazole-4-carboxamido]succinate + ADP + phosphate + 2 H(+)
- PurB, Adenylosuccinate lyase (COG0015; EC 4.3.2.2): TTER_RS05115 (WP_012874962.1, 431 aa)
  (1) N(6)-(1,2-dicarboxyethyl)-AMP = fumarate + AMP. (2) (2S)-2-[5-amino-1-(5-phospho-beta-D-ribosyl)imidazole-4-carboxamido]succinate = 5-amino-1-(5-phospho-beta-D-ribosyl)imidazole-4-carboxamide + fumarate
- PurH, Phosphoribosylaminoimidazolecarboxamide formyltransferase (AICAR transformylase) (COG0138; EC 2.1.2.3): TTER_RS07135 (WP_041424933.1, 515 aa)
  (6R)-10-formyltetrahydrofolate + 5-amino-1-(5-phospho-beta-D-ribosyl)imidazole-4-carboxamide = 5-formamido-1-(5-phospho-D-ribosyl)imidazole-4-carboxamide + (6S)-5,6,7,8-tetrahydrofolate
- PurA, Adenylosuccinate synthase (COG0104; EC 6.3.4.4): TTER_RS05435 (WP_012875019.1, 428 aa)
  IMP + L-aspartate + GTP = N(6)-(1,2-dicarboxyethyl)-AMP + GDP + phosphate + 2 H(+)
- GuaB, IMP dehydrogenase/GMP reductase (COG0516; EC 1.1.1.205): TTER_RS02480 (WP_012874456.1, 490 aa)
  IMP + NAD(+) + H2O = XMP + NADH + H(+)
- GuaA1, GMP synthase, glutamine amidotransferase domain (COG0518; EC 6.3.5.2): TTER_RS04845 (WP_041424725.1, 516 aa), TTER_RS08965 (WP_169302661.1, 235 aa)
  XMP + L-glutamine + ATP + H2O = GMP + L-glutamate + AMP + diphosphate + 2 H(+)
- GuaA2, GMP synthase, PP-ATPase domain/subunit (COG0519; EC 6.3.5.2): TTER_RS04845 (WP_041424725.1, 516 aa)
  XMP + L-glutamine + ATP + H2O = GMP + L-glutamate + AMP + diphosphate + 2 H(+)
Not found in this genome: PurT (COG0027), PurK (COG0026), PurP (COG1759), PurO (COG3363)

Pathway or system: Purine biosynthesis.
